A KEGG organism pathway
Organism: Candidatus Desulfovibrio trichonymphae (Prokaryotes > Bacteria > Thermodesulfobacteriota > Desulfovibrio)
The steps and any description are KEGG's general ones. This genome's genes are matched to them by orthology.

## Interactions and regulation (reference wiring, genes placed by orthology)
- Key: -> activation, -| inhibition, => induced expression, =| repressed expression, --- binding, -+- dissociation, ..> indirect effect, -/- lost interaction, ... state change.
- nifS -> moeZ

## Genes
- nifS (RSDT_0487): cysteine desulfurase NifS [K04487; EC 2.8.1.7]
- mnmA (RSDT_0257): tRNA-specific 2-thiouridylase MnmA [K00566; EC 2.8.1.13]
- moaA (RSDT_0471): molybdenum cofactor biosynthesis protein MoaA [K03639; EC 4.1.99.22]
- moeZ (RSDT_0258): adenylyltransferase/sulfurtransferase MoeZ [K21147; EC 2.7.7.80, 2.7.7.-, 2.8.1.11, 2.8.1.-]
- moaC (RSDT_0080): molybdenum cofactor biosynthesis protein MoaC [K03637; EC 4.6.1.17]
- thiS (RSDT_1062): sulfur carrier protein ThiS [K03154]

This pathway is Sulfur relay system - Candidatus Desulfovibrio trichonymphae.
KEGG pathway dtr04122
Class: Genetic Information Processing > Folding, sorting and degradation
